One subsystem of EMBL GEMs Actinophytocola xanthii 11 183, a genome-scale metabolic model of Actinophytocola xanthii 11 183: 9 reactions and 14 genes.
The model file names no subsystems; reactions are grouped by the subsystem or pathway that their identifiers have in BiGG, VMH, KEGG or MetaCyc, so a group may be only a fragment of its pathway.

- Allantoin + H2O => Allantoate + H+ in the cytosol. Allantoinase (EC 3.5.2.5), encoded by WP_075125263.1 or WP_075128321.1 or WP_075128702.1 or WP_075129749.1 or WP_075130550.1.
- CO2 + 5,10-Methylenetetrahydrofolate + NADH + Ammonium => Glycine + NAD+ + 5,6,7,8-Tetrahydrofolate in the cytosol. GLYCL 2 (EC 2.1.2.10), encoded by WP_075127057.1.
- CO2 + H2O <=> Carbonic acid in the cytosol. Carboxylic acid dissociation, encoded by WP_075128080.1 or WP_075128081.1.
- NADH + 2 Nitric oxide + 2 O2 => H+ + NAD+ + 2 Nitrate in the cytosol. Nitric oxide dioxygenase (EC 1.14.12.17), encoded by WP_075123946.1.
- NADPH + 2 Nitric oxide + 2 O2 => H+ + NADP+ + 2 Nitrate in the cytosol. Nitric oxide dioxygenase (EC 1.14.12.17), encoded by WP_075123946.1.
- 3 Menaquinol 8 [cytosol] + 2 H+ [periplasm] + Nitrite [periplasm] => 3 Menaquinone 8 [cytosol] + 2 H2O [periplasm] + Ammonium [periplasm]. Nitrite Reductase (Menaquinole-8, periplasm), no gene assigned.
- 4 H+ + 3 NADH + Nitrite => H2O + 3 NAD+ + Ammonium hydroxide in the cytosol. Nitrite reductase (NADH), encoded by (WP_075124115.1 and WP_075126532.1) or (WP_075126439.1 and WP_075126529.1 and WP_075126530.1).
- 4 H+ + 3 NADPH + Nitrite => H2O + 3 NADP+ + Ammonium hydroxide in the cytosol. Nitrite reductase (NADPH) (EC 1.7.1.4), encoded by (WP_075124115.1 and WP_075126532.1) or (WP_075126439.1 and WP_075126529.1 and WP_075126530.1).
- 2 H+ + H2O + (-)-Ureidoglycolate => CO2 + Glyoxylate + 2 Ammonium in the cytosol. Ureidoglycolate hydrolase (EC 3.5.3.19), no gene assigned.

Genes: WP_075125263.1, WP_075128321.1, WP_075128702.1, WP_075129749.1, WP_075130550.1, WP_075127057.1, WP_075128080.1, WP_075128081.1, WP_075123946.1, WP_075124115.1, WP_075126532.1, WP_075126439.1, WP_075126529.1, WP_075126530.1

Subsystem: Nitrogen metabolism